Mismatch repair - Flavobacterium bizetiae
KEGG pathway fbi03430
Organism: Flavobacterium bizetiae (Prokaryotes > Bacteria > Bacteroidota > Flavobacterium)
Genes are placed on KEGG's reference pathway by orthology. The organism may not use every step.
Class: Genetic Information Processing > Replication and repair

[Genes]
* mutS (L0669_08925): DNA mismatch repair protein MutS [K03555]
* L0669_16295: DNA mismatch repair protein MutS [K07456]
* mutL (L0669_01115): DNA mismatch repair endonuclease MutL [K03572]
* L0669_16245: UvrD-helicase domain-containing protein [K03657; EC 5.6.2.4]
* recJ (L0669_03105): single-stranded-DNA-specific exonuclease RecJ [K07462; EC 3.1.-.-]
* ssb (L0669_04560): single-stranded DNA-binding protein [K03111]
* ssb (L0669_07940): single-stranded DNA-binding protein [K03111]
* dnaE (L0669_06720): DNA polymerase III subunit alpha [K02337; EC 2.7.7.7]
* dnaN (L0669_17565): DNA polymerase III subunit beta [K02338; EC 2.7.7.7]
* dnaX (L0669_20150): DNA polymerase III subunit gamma/tau [K02343; EC 2.7.7.7]
* holA (L0669_16275): DNA polymerase III subunit delta [K02340; EC 2.7.7.7]
* L0669_05035: DNA polymerase III subunit delta' [K02341; EC 2.7.7.7]
* L0669_10140: 3'-5' exonuclease [K02342; EC 2.7.7.7]
* L0669_10345: GIY-YIG nuclease family protein [K02342; EC 2.7.7.7]
* L0669_12840: 3'-5' exonuclease [K02342; EC 2.7.7.7]
* L0669_14100: GIY-YIG nuclease family protein [K02342; EC 2.7.7.7]
* L0669_16555: 3'-5' exonuclease [K02342; EC 2.7.7.7]
* L0669_23245: 3'-5' exonuclease [K02342; EC 2.7.7.7]
* ligA (L0669_13985): NAD-dependent DNA ligase LigA [K01972; EC 6.5.1.2]
